L-threonine biosynthesis in Rhizobium johnstonii 3841

Class: Amino-acid biosynthesis. Proteins placed by automatic annotation (unreviewed entries).

Sub-pathway: L-threonine from L-aspartate
Step 1 of 5: aspartate kinase (EC 2.7.2.4). Genes: aspC (RL4284, Q1MBB0)
  L-aspartate + ATP = 4-phospho-L-aspartate + ADP [RHEA:23776]
Step 2 of 5: aspartate-semialdehyde dehydrogenase (EC 1.2.1.11). Genes: asd (RL4715, Q1MA42)
  L-aspartate 4-semialdehyde + phosphate + NADP(+) = 4-phospho-L-aspartate + NADPH + H(+) [RHEA:24284]

Not placed at a step:
Other members. Genes: hom2 (pRL80071, Q1M9E6), hom1 (RL2097, Q1MHH4)
